Organism: Roseivivax marinus. Proteins placed by automatic annotation (unreviewed entries).

Sub-pathway: adenosylcobalamin from cob(II)yrinate a,c-diamide
Step 2 of 7: corrinoid adenosyltransferase (EC 2.5.1.17). Genes: ATO8_14182 (W4HI37)
  2 cob(II)alamin + reduced [electron-transfer flavoprotein] + 2 ATP = 2 adenosylcob(III)alamin + 2 triphosphate + oxidized [electron-transfer flavoprotein] + 3 H(+) [RHEA:28671]
  2 cob(II)yrinate a,c diamide + reduced [electron-transfer flavoprotein] + 2 ATP = 2 adenosylcob(III)yrinate a,c-diamide + 2 triphosphate + oxidized [electron-transfer flavoprotein] + 3 H(+) [RHEA:11528]

Not placed at a step:
Other members. Genes: ATO8_01850 (W4HR70)

Pathway: adenosylcobalamin biosynthesis (cofactor biosynthesis) in Roseivivax marinus.
